L-lysine biosynthesis via DAP pathway in Raphidocelis subcapitata

Class: Amino-acid biosynthesis. Proteins placed by automatic annotation (unreviewed entries).

Sub-pathway: (S)-tetrahydrodipicolinate from L-aspartate
Step 1 of 4: aspartate kinase (EC 2.7.2.4). Genes: Rsub_01310 (A0A2V0NUU0)
  L-aspartate + ATP = 4-phospho-L-aspartate + ADP [RHEA:23776]
Step 1 of 4: aspartate kinase (EC 2.7.2.4); homoserine dehydrogenase (EC 1.1.1.3). Genes: Rsub_11381 (A0A2V0PGW0)
  L-aspartate + ATP = 4-phospho-L-aspartate + ADP [RHEA:23776]
  L-homoserine + NADP(+) = L-aspartate 4-semialdehyde + NADPH + H(+) [RHEA:15761]
Step 3 of 4: 4-hydroxy-tetrahydrodipicolinate synthase (EC 4.3.3.7). Genes: Rsub_11036 (A0A2V0PEF2)
  L-aspartate 4-semialdehyde + pyruvate = (2S,4S)-4-hydroxy-2,3,4,5-tetrahydrodipicolinate + H2O + H(+) [RHEA:34171]

Sub-pathway: DL-2,6-diaminopimelate from LL-2,6-diaminopimelate
Step 1 of 1: diaminopimelate epimerase (EC 5.1.1.7). Genes: Rsub_03273 (A0A2V0NX36)
  (2S,6S)-2,6-diaminopimelate = meso-2,6-diaminopimelate [RHEA:15393]
